# Lysine biosynthesis - Delftia tsuruhatensis
KEGG pathway dts00300
Organism: Delftia tsuruhatensis (Prokaryotes > Bacteria > Betaproteobacteria > Delftia)
Genes are placed on KEGG's reference pathway by orthology. The organism may not use every step.
Class: Metabolism > Amino acid metabolism

Lysine biosynthesis, succinyl-DAP pathway, aspartate => lysine (module M00016, complete in this genome):
(1) L-Aspartate => 4-Phospho-L-aspartate. ATP + L-Aspartate <=> ADP + 4-Phospho-L-aspartate (R00480, EC 2.7.2.4). Catalysed by aspartate kinase: BI380_11715.
(2) 4-Phospho-L-aspartate => L-Aspartate 4-semialdehyde. L-Aspartate 4-semialdehyde + Orthophosphate + NADP+ <=> 4-Phospho-L-aspartate + NADPH + H+ (R02291, EC 1.2.1.11). Catalysed by aspartate-semialdehyde dehydrogenase: BI380_29070.
(3) L-Aspartate 4-semialdehyde => (2S,4S)-4-Hydroxy-2,3,4,5-tetrahydrodipicolinate. L-Aspartate 4-semialdehyde + Pyruvate <=> (2S,4S)-4-Hydroxy-2,3,4,5-tetrahydrodipicolinate + H2O (R10147, EC 4.3.3.7). Catalysed by 4-hydroxy-tetrahydrodipicolinate synthase: BI380_29205, BI380_02405, BI380_29825.
(4) (2S,4S)-4-Hydroxy-2,3,4,5-tetrahydrodipicolinate => 2,3,4,5-Tetrahydrodipicolinate. 2,3,4,5-Tetrahydrodipicolinate + NAD+ + H2O <=> (2S,4S)-4-Hydroxy-2,3,4,5-tetrahydrodipicolinate + NADH + H+ (R04198, EC 1.17.1.8). Catalysed by 4-hydroxy-tetrahydrodipicolinate reductase: BI380_21545. Alternatively: 2,3,4,5-Tetrahydrodipicolinate + NADP+ + H2O <=> (2S,4S)-4-Hydroxy-2,3,4,5-tetrahydrodipicolinate + NADPH + H+ (R04199, EC 1.17.1.8). Catalysed by 4-hydroxy-tetrahydrodipicolinate reductase: BI380_21545.
(5) 2,3,4,5-Tetrahydrodipicolinate => N-Succinyl-2-L-amino-6-oxoheptanedioate. Succinyl-CoA + 2,3,4,5-Tetrahydrodipicolinate + H2O <=> CoA + N-Succinyl-2-L-amino-6-oxoheptanedioate (R04365, EC 2.3.1.117). Catalysed by 2,3,4,5-tetrahydropyridine-2,6-dicarboxylate N-succinyltransferase: BI380_04325.
(6) N-Succinyl-2-L-amino-6-oxoheptanedioate <=> N-Succinyl-LL-2,6-diaminoheptanedioate. N-Succinyl-LL-2,6-diaminoheptanedioate + 2-Oxoglutarate <=> N-Succinyl-2-L-amino-6-oxoheptanedioate + L-Glutamate (R04475, EC 2.6.1.17). Catalysed by acetylornithine/N-succinyldiaminopimelate aminotransferase: BI380_04690, BI380_13330; N-succinyldiaminopimelate aminotransferase: BI380_04330.
(7) N-Succinyl-LL-2,6-diaminoheptanedioate => LL-2,6-Diaminoheptanedioate. N-Succinyl-LL-2,6-diaminoheptanedioate + H2O <=> Succinate + LL-2,6-Diaminoheptanedioate (R02734, EC 3.5.1.18). Catalysed by succinyl-diaminopimelate desuccinylase: BI380_04315.
(8) LL-2,6-Diaminoheptanedioate <=> meso-2,6-Diaminoheptanedioate (R02735, EC 5.1.1.7). Catalysed by diaminopimelate epimerase: BI380_17165.
(9) meso-2,6-Diaminoheptanedioate => L-Lysine. meso-2,6-Diaminoheptanedioate <=> L-Lysine + CO2 (R00451, EC 4.1.1.20). Catalysed by diaminopimelate decarboxylase: BI380_15565.

Further reactions:
  2-Oxoadipate <=> L-2-Aminoadipate. L-2-Aminoadipate + 2-Oxoglutarate <=> 2-Oxoadipate + L-Glutamate (R01939, EC 2.6.1.39). Catalysed by 2-aminoadipate transaminase: BI380_24610, BI380_26735, BI380_09550.
  L-2-Amino-6-oxoheptanedioate <=> meso-2,6-Diaminoheptanedioate. meso-2,6-Diaminoheptanedioate + NADP+ + H2O <=> L-2-Amino-6-oxoheptanedioate + Ammonia + NADPH + H+ (R02755, EC 1.4.1.16). Catalysed by diaminopimelate dehydrogenase: BI380_11875.
  UDP-N-acetylmuramoyl-L-alanyl-gamma-D-glutamyl-meso-2,6-diaminopimelate => UDP-N-acetylmuramoyl-L-alanyl-D-glutamyl-6-carboxy-L-lysyl-D-alanyl-D-alanine. ATP + UDP-N-acetylmuramoyl-L-alanyl-gamma-D-glutamyl-meso-2,6-diaminopimelate + D-Alanyl-D-alanine <=> ADP + Orthophosphate + UDP-N-acetylmuramoyl-L-alanyl-D-glutamyl-6-carboxy-L-lysyl-D-alanyl-D-alanine (R04617, EC 6.3.2.10). Catalysed by UDP-N-acetylmuramoyl-tripeptide--D-alanyl-D-alanine ligase: BI380_17100.
  L-Homoserine <=> L-Aspartate 4-semialdehyde. L-Homoserine + NAD+ <=> L-Aspartate 4-semialdehyde + NADH + H+ (R01773, EC 1.1.1.3). Catalysed by homoserine dehydrogenase: BI380_29175.
  L-Homoserine <=> L-Aspartate 4-semialdehyde. L-Homoserine + NADP+ <=> L-Aspartate 4-semialdehyde + NADPH + H+ (R01775, EC 1.1.1.3). Catalysed by homoserine dehydrogenase: BI380_29175.

Modules complete in this genome:
  Lysine biosynthesis, DAP dehydrogenase pathway, aspartate => lysine (M00526)
  Lysine biosynthesis, succinyl-DAP pathway, aspartate => lysine (M00016)
